One subsystem of Path2Models BMID000000142656, a genome-scale metabolic model of Advenella kashmirensis (strain DSM 17095 / LMG 22695 / WT001): 1 reaction and 4 genes.
The model assigns no subsystems; reactions are grouped by the KEGG pathway of their KEGG reaction, so a group may be only a fragment of its pathway. Arrows are two-way because the pipeline did not curate directions.

1. Acetyl-CoA:carbon-dioxide ligase (ADP-forming), EC 6.4.1.2
   H(+) + malonyl-CoA(5-) + ADP + phosphate <=> acetyl-CoA(4-) + ATP + bicarbonate  (intracellular)
   Genes: TKWG_06285 or TKWG_07625 or TKWG_09720 or TKWG_17005

Genes: TKWG_06285, TKWG_07625, TKWG_09720, TKWG_17005

Subsystem: Aflatoxin biosynthesis